A KEGG organism pathway
Organism: Candidatus Wolbachia massiliensis (Prokaryotes > Bacteria > Alphaproteobacteria > Wolbachia)
Genes are placed on KEGG's reference pathway by orthology. The organism may not use every step.
Only part of this genome's gene assignments is listed here.

[Genes]
ligA (ID128_05005): DNA ligase (NAD+) [K01972; EC 6.5.1.2]
uvrA (ID128_02165): excinuclease ABC subunit A [K03701]
uvrB (ID128_01860): excinuclease ABC subunit B [K03702]
uvrC (ID128_01550): excinuclease ABC subunit C [K03703]

This pathway is Nucleotide excision repair - Candidatus Wolbachia massiliensis.
KEGG pathway wms03420
Class: Genetic Information Processing > Replication and repair
